DTTP biosynthesis in Marinomonas polaris DSM 16579

Class: Pyrimidine metabolism. Proteins placed by automatic annotation (unreviewed entries).

Member: thymidylate synthase (EC 2.1.1.45). Genes: thyA (SAMN02745753_04057, A0A1M5KG16)
  dUMP + (6R)-5,10-methylene-5,6,7,8-tetrahydrofolate = 7,8-dihydrofolate + dTMP [RHEA:12104]
